Clusters of the STRING functional association network
Organism: Nelumbo nucifera

Mixed, incl. Synthesis of active ubiquitin: roles of E1 and E2 enzymes, and Ubiquitin homologues: LOC104587120, LOC104589124, LOC104586001, LOC104589713, LOC104587291, LOC104592749, LOC104593164, LOC104592793, LOC104593875, LOC104590287, LOC104592206, LOC104597194, LOC104597299, LOC104594343, LOC104594577, LOC104594745, LOC104598530, LOC104595596, LOC104598018, LOC104603753, LOC104604251, LOC104603573, LOC104601353, LOC104605404, LOC104602190, LOC104604989, LOC104607105, LOC104603621, LOC104604249, LOC104609421, LOC104606557, LOC104606951, LOC104610559, LOC104607103, LOC104607397, LOC104611359, LOC104610361, LOC104589377, LOC104599373, LOC109115593, LOC104611110, LOC104586754, LOC104596981
Mixed, incl. Synthesis of active ubiquitin: roles of E1 and E2 enzymes, and Ubiquitin homologues: LOC104587120, LOC104586001, LOC104589713, LOC104587291, LOC104593164, LOC104592793, LOC104593875, LOC104590287, LOC104592206, LOC104597194, LOC104597299, LOC104594577, LOC104594745, LOC104598530, LOC104595596, LOC104598018, LOC104603753, LOC104603573, LOC104601353, LOC104605404, LOC104602190, LOC104604989, LOC104607105, LOC104603621, LOC104604249, LOC104609421, LOC104606557, LOC104606951, LOC104610559, LOC104607103, LOC104611359, LOC104610361, LOC104589377, LOC104599373, LOC109115593, LOC104611110, LOC104586754, LOC104596981
Synthesis of active ubiquitin: roles of E1 and E2 enzymes, and Ubiquitin homologues: LOC104587120, LOC104587291, LOC104593164, LOC104592793, LOC104593875, LOC104590287, LOC104592206, LOC104597194, LOC104597299, LOC104594577, LOC104594745, LOC104598530, LOC104595596, LOC104598018, LOC104603753, LOC104603573, LOC104601353, LOC104605404, LOC104602190, LOC104604989, LOC104607105, LOC104603621, LOC104604249, LOC104606557, LOC104606951, LOC104610559, LOC104607103, LOC104611359, LOC104610361, LOC104589377, LOC104599373, LOC109115593, LOC104586754
Mixed, incl. Synthesis of active ubiquitin: roles of E1 and E2 enzymes, and E3 ubiquitin-protein ligase HECTD1/TRIP12-like: LOC104587120, LOC104587291, LOC104593164, LOC104592793, LOC104590287, LOC104592206, LOC104597194, LOC104597299, LOC104594577, LOC104594745, LOC104598018, LOC104603753, LOC104603573, LOC104605404, LOC104602190, LOC104607105, LOC104603621, LOC104604249, LOC104606951, LOC104607103, LOC104611359, LOC104610361, LOC104589377, LOC104599373
Mixed, incl. E3 ubiquitin-protein ligase HECTD1/TRIP12-like, and Ubiquitin-dependent protein catabolic process via the N-end rule pathway: LOC104587120, LOC104587291, LOC104593164, LOC104592793, LOC104592206, LOC104597194, LOC104597299, LOC104594577, LOC104594745, LOC104598018, LOC104603753, LOC104603573, LOC104605404, LOC104602190, LOC104603621, LOC104604249, LOC104607103, LOC104589377, LOC104599373
Mixed, incl. E3 ubiquitin-protein ligase HECTD1/TRIP12-like, and Ubiquitin elongating factor core: LOC104592793, LOC104592206, LOC104597194, LOC104597299, LOC104594577, LOC104594745, LOC104598018, LOC104603621, LOC104604249, LOC104599373
E3 ubiquitin-protein ligase HECTD1/TRIP12-like, and Ubiquitin elongating factor core: LOC104597194, LOC104594745, LOC104598018, LOC104603621, LOC104604249
Mixed, incl. Ubiquilin, and Ubiquitin-dependent protein catabolic process via the N-end rule pathway: LOC104587120, LOC104593164, LOC104603753, LOC104605404, LOC104602190, LOC104607103, LOC104589377
Synthesis of active ubiquitin: roles of E1 and E2 enzymes, and Cellular response to water stimulus: LOC104593875, LOC104595596, LOC104601353, LOC104610559, LOC109115593
Cellular response to water stimulus, and Synthesis of active ubiquitin: roles of E1 and E2 enzymes: LOC104604279, LOC104607914, LOC104609246, LOC104610637, LOC104596261
Ubiquitin conjugating enzyme activity: LOC104590878, LOC104595765, LOC104596017, LOC104598778, LOC104595288, LOC104599386, LOC104605032, LOC104609242, LOC104609613, LOC104612669
Regulation of phosphate transport, and Synthesis of active ubiquitin: roles of E1 and E2 enzymes: LOC104590878, LOC104595288, LOC104599386, LOC104609613, LOC104612669
NUMOD3 motif, and Ubiquitin conjugating enzyme activity: LOC104595765, LOC104596017, LOC104598778, LOC104605032, LOC104609242
Cysteine-type deubiquitinase activity, and RHOBTB3 ATPase cycle: LOC104585736, LOC104587665, LOC104593894, LOC104594182, LOC104593041, LOC104593773, LOC104600917, LOC104604794, LOC104605724, LOC104587807, LOC104608720
Mixed, incl. Phosphatidylinositol 3- and 4-kinase, and Ubiquitin Carboxyl-terminal Hydrolase-like zinc finger: LOC104587665, LOC104594182, LOC104593041, LOC104604794, LOC104605724
Mixed, incl. Cullin family protein binding, and Cullin: LOC104585939, LOC104586365, LOC104586390, LOC104588186, LOC104585980, LOC104590657, LOC104587691, LOC104588745, LOC104593933, LOC104589901, LOC104590290, LOC104595725, LOC104596446, LOC104597343, LOC104597358, LOC104597642, LOC104596910, LOC104596040, LOC104599020, LOC104597463, LOC104603433, LOC104603361, LOC104604269, LOC104603641, LOC104604701, LOC104606098, LOC104606802, LOC104612798, LOC104611909, LOC104612682, LOC104589061, LOC104595763, LOC104603746, LOC109115418
Mixed, incl. Protein neddylation, and SKP1-like, dimerisation domain superfamily: LOC104585939, LOC104586365, LOC104586390, LOC104588186, LOC104590657, LOC104587691, LOC104588745, LOC104593933, LOC104590290, LOC104595725, LOC104596446, LOC104597343, LOC104597358, LOC104597642, LOC104596910, LOC104596040, LOC104599020, LOC104597463, LOC104603433, LOC104603361, LOC104604269, LOC104604701, LOC104606098, LOC104612798, LOC104611909, LOC104612682, LOC104589061, LOC104595763, LOC104603746
Protein neddylation, and Cullin: LOC104588186, LOC104587691, LOC104593933, LOC104590290, LOC104595725, LOC104596446, LOC104597343, LOC104597358, LOC104597642, LOC104596910, LOC104599020, LOC104597463, LOC104603433, LOC104603361, LOC104606098, LOC104612798, LOC104589061, LOC104595763, LOC104603746
Protein neddylation, and Cullin: LOC104588186, LOC104587691, LOC104593933, LOC104596446, LOC104597343, LOC104597358, LOC104597642, LOC104599020, LOC104597463, LOC104603433, LOC104606098, LOC104612798, LOC104595763, LOC104603746
Protein neddylation, and Cullin: LOC104588186, LOC104596446, LOC104597343, LOC104597358, LOC104603433, LOC104612798, LOC104595763, LOC104603746
Cullin, conserved site, and SCF complex assembly: LOC104587691, LOC104593933, LOC104599020, LOC104597463, LOC104606098
SKP1-like, dimerisation domain superfamily, and Cullin family: LOC104585939, LOC104586365, LOC104586390, LOC104590657, LOC104588745, LOC104611909
Mixed, incl. Protein deneddylation, and DDB1- and CUL4-associated factor 8-like: LOC104590380, LOC104589637, LOC104590815, LOC104590707, LOC104591459, LOC104588666, LOC104594325, LOC104594750, LOC104595740, LOC104592938, LOC104593548, LOC104596161, LOC104594682, LOC104598424, LOC104597068, LOC104599151, LOC104601256, LOC104600218, LOC104601442, LOC104599934, LOC104600540, LOC104603368, LOC104603939, LOC104610146, LOC104609709, LOC104607867, LOC104610491, LOC104609156, LOC104613054
Mixed, incl. DNA excision repair protein Rad28/ERCC8/Ckn1/ATCSA-1, and CPSF A subunit region: LOC104590380, LOC104589637, LOC104590815, LOC104590707, LOC104591459, LOC104601256, LOC104600218, LOC104603368, LOC104610146, LOC104609709, LOC104607867
CPSF A subunit region, and Cullin, conserved site: LOC104590815, LOC104590707, LOC104591459, LOC104610146, LOC104607867
Protein deneddylation: LOC104594325, LOC104595740, LOC104592938, LOC104593548, LOC104596161, LOC104594682, LOC104598424, LOC104599151, LOC104601442, LOC104599934, LOC104610491
Protein deneddylation: LOC104595740, LOC104593548, LOC104596161, LOC104599151, LOC104599934
Peroxisome biogenesis protein 22, and RWD domain: LOC104585695, LOC104592160, LOC104595161, LOC104604915, LOC104610504
Mixed, incl. Ubiquitin-dependent ERAD pathway, and Domain present in ubiquitin-regulatory proteins: LOC104586360, LOC104587248, LOC104586338, LOC104588031, LOC104588420, LOC104588047, LOC104589833, LOC104588820, LOC104586020, LOC104591036, LOC104592563, LOC104592028, LOC104591631, LOC104591448, LOC104595085, LOC104591478, LOC104595776, LOC104593610, LOC104594069, LOC104594092, LOC104594217, LOC104594706, LOC104595195, LOC104599421, LOC104599086, LOC104596164, LOC104597023, LOC104597927, LOC104602856, LOC104599773, LOC104604892, LOC104601189, LOC104604720, LOC104605282, LOC104604465, LOC104606991, LOC104607806, LOC104604835, LOC104608483, LOC104608498, LOC104609433, LOC104607377, LOC104607504, LOC104607864, LOC104611420, LOC104607808, LOC104612716, LOC104613489, LOC104610900, LOC104594090, LOC104598546, LOC104607787, LOC104608324, LOC104610922
Mixed, incl. Ubiquitin-dependent ERAD pathway, and Domain present in ubiquitin-regulatory proteins: LOC104586360, LOC104587248, LOC104586338, LOC104588031, LOC104588420, LOC104588047, LOC104589833, LOC104588820, LOC104586020, LOC104591036, LOC104592563, LOC104592028, LOC104591631, LOC104591448, LOC104595085, LOC104591478, LOC104595776, LOC104593610, LOC104594069, LOC104594092, LOC104594706, LOC104595195, LOC104599086, LOC104597023, LOC104597927, LOC104602856, LOC104599773, LOC104604892, LOC104601189, LOC104605282, LOC104604465, LOC104606991, LOC104604835, LOC104608483, LOC104608498, LOC104609433, LOC104607377, LOC104607504, LOC104607864, LOC104611420, LOC104612716, LOC104613489, LOC104610900, LOC104594090, LOC104598546, LOC104608324, LOC104610922
Mixed, incl. VCP-NPL4-UFD1 AAA ATPase complex, and Domain present in ubiquitin-regulatory proteins: LOC104586360, LOC104586338, LOC104588031, LOC104588420, LOC104588047, LOC104586020, LOC104591036, LOC104591631, LOC104591448, LOC104595085, LOC104595776, LOC104594069, LOC104594092, LOC104594706, LOC104595195, LOC104597023, LOC104601189, LOC104605282, LOC104606991, LOC104608483, LOC104608498, LOC104609433, LOC104607377, LOC104607504, LOC104607864, LOC104612716, LOC104613489, LOC104594090, LOC104610922
Mixed, incl. VCP-NPL4-UFD1 AAA ATPase complex, and Domain present in ubiquitin-regulatory proteins: LOC104586360, LOC104586338, LOC104588031, LOC104588420, LOC104588047, LOC104586020, LOC104591036, LOC104591448, LOC104595085, LOC104595776, LOC104594069, LOC104594706, LOC104595195, LOC104605282, LOC104606991, LOC104608483, LOC104608498, LOC104609433, LOC104607377, LOC104607504, LOC104612716, LOC104613489, LOC104594090, LOC104610922
Mixed, incl. VCP-NPL4-UFD1 AAA ATPase complex, and NPL4 family: LOC104586360, LOC104588031, LOC104588420, LOC104591036, LOC104595085, LOC104595776, LOC104594706, LOC104606991, LOC104608483, LOC104607504, LOC104613489, LOC104594090, LOC104610922
NPL4 family, and Ufd1-like, Nn domain: LOC104588420, LOC104595085, LOC104608483, LOC104607504, LOC104613489
PUB domain, and Spindle disassembly: LOC104586338, LOC104588047, LOC104586020, LOC104591448, LOC104605282, LOC104607377
Mixed, incl. Derlin, and Sel1-like repeat: LOC104587248, LOC104589833, LOC104588820, LOC104592563, LOC104592028, LOC104591478, LOC104599086, LOC104597927, LOC104602856, LOC104599773, LOC104604892, LOC104604465, LOC104604835, LOC104611420, LOC104610900, LOC104598546, LOC104608324
Mixed, incl. Derlin, and Sel1-like repeat: LOC104587248, LOC104592563, LOC104591478, LOC104599086, LOC104597927, LOC104602856, LOC104604465, LOC104604835, LOC104611420, LOC104610900, LOC104598546, LOC104608324
Mixed, incl. Glucosidase II beta subunit-like protein, and Derlin: LOC104587248, LOC104592563, LOC104602856, LOC104604465, LOC104611420
Mixed, incl. Phagophore, and Lipid droplet disassembly: LOC104594217, LOC104599421, LOC104596164, LOC104607808, LOC104607787
Erlin1/2, and E3 ubiquitin-protein ligase RNF5/RNF185-like: LOC104587149, LOC104597955, LOC104599060, LOC104603566, LOC109114008
